Disease: ovarian small cell carcinoma
Species: Mus musculus
Database: Rat Genome Database disease ontology annotations
Description: An ovarian carcinoma that is an undifferentiated neoplasm composed of primitive-appearing cells.
Identifier: DOID:6179
Parent terms: is a ovarian carcinoma
Evidence codes: ISO sequence orthology

Genes annotated directly (2):
- Smarca4 (SWI/SNF related, matrix associated, actin dependent regulator of chromatin, subfamily a, member 4): ISO from ClinVar PMID:25741868
- Trp53 (transformation related protein 53): ISO from ClinVar
